Organism: Daucus carota
Source: MapMan bin assignment (PLAZA 5.0)

Subgroup 1 (2):
DCAR_011961, DCAR_028272

Subgroup 2 (2):
DCAR_002999 DCAR_014124

MapMan bin: Lipid metabolism > glycerolipid biosynthesis > triacylglycerol > acyl-CoA:diacylglycerol acyltransferase activities
Identifier: 5.2.3.1
Parent bin: Lipid metabolism > glycerolipid biosynthesis > triacylglycerol
Child terms with annotated genes: Lipid metabolism > glycerolipid biosynthesis > triacylglycerol > acyl-CoA:diacylglycerol acyltransferase activities > acyl-CoA:diacylglycerol acyltransferase (DGAT1) (2); Lipid metabolism > glycerolipid biosynthesis > triacylglycerol > acyl-CoA:diacylglycerol acyltransferase activities > acyl-CoA:diacylglycerol acyltransferase (DGAT2) (2)
